Tetrahydrofolate biosynthesis in Flavobacterium aquaticum

Class: Cofactor biosynthesis. Proteins placed by automatic annotation (unreviewed entries).

Sub-pathway: 2-amino-4-hydroxy-6-hydroxymethyl-7,8-dihydropteridine diphosphate from 7,8-dihydroneopterin triphosphate
Step 3 of 4: dihydroneopterin aldolase (EC 4.1.2.25). Genes: B0I03_103151 (A0A327YVC8)
  7,8-dihydroneopterin = 6-hydroxymethyl-7,8-dihydropterin + glycolaldehyde [RHEA:10540]

Sub-pathway: 7,8-dihydrofolate from 2-amino-4-hydroxy-6-hydroxymethyl-7,8-dihydropteridine diphosphate and 4-aminobenzoate
Step 1 of 2: dihydropteroate synthase (EC 2.5.1.15). Genes: B0I03_107161 (A0A327YI91)
  (7,8-dihydropterin-6-yl)methyl diphosphate + 4-aminobenzoate = 7,8-dihydropteroate + diphosphate [RHEA:19949]

Sub-pathway: 5,6,7,8-tetrahydrofolate from 7,8-dihydrofolate
Step 1 of 1: dihydrofolate reductase (EC 1.5.1.3). Genes: B0I03_10664 (A0A327YIZ4)
  (6S)-5,6,7,8-tetrahydrofolate + NADP(+) = 7,8-dihydrofolate + NADPH + H(+) [RHEA:15009]

Not placed at a step:
Other members. Genes: B0I03_102185 (A0A327YTB1)
